beta-Lactam resistance - Paenibacillus donghaensis
KEGG pathway pdh01501
Organism: Paenibacillus donghaensis (Prokaryotes > Bacteria > Bacilli > Paenibacillus)
The steps and any description are KEGG's general ones. This genome's genes are matched to them by orthology.
Class: Human Diseases > Drug resistance: antimicrobial

Interactions and regulation (reference wiring, genes placed by orthology)
Key: -> activation, -| inhibition, => induced expression, =| repressed expression, --- binding, -+- dissociation, ..> indirect effect, -/- lost interaction, ... state change.
beta-Lactam antibiotics -| B9T62_09595 [pbp1b]; B9T62_28880 [pbp2A]/B9T62_14780 [pbp2A]; B9T62_26310 [mrdA]; B9T62_29710 [abcA]
beta-Lactam antibiotics -> B9T62_23895 [oppA] group (B9T62_23895 [oppA], B9T62_23890 [oppB], B9T62_23885 [oppC], B9T62_10345 [oppD], B9T62_23875 [oppF]) (indirect effect)
beta-Lactam antibiotics -> B9T62_33275 [blaR1] group (B9T62_33275 [blaR1], B9T62_31010 [blaR1], B9T62_33265 [blaR1], B9T62_17480 [blaR1], B9T62_21715 [blaR1], B9T62_24820 [blaR1], B9T62_36900 [blaR1], B9T62_07855 [blaR1], B9T62_05050 [blaR1])
B9T62_33275 [blaR1] group -| B9T62_31005 [blaI] group (B9T62_31005 [blaI], B9T62_33270 [blaI], B9T62_17485 [blaI], B9T62_21720 [blaI], B9T62_24825 [blaI], B9T62_33280 [blaI], B9T62_36905 [blaI], B9T62_07850 [blaI])
B9T62_23895 [oppA] group -> B9T62_05970 [nagZ] group (B9T62_05970 [nagZ], B9T62_33445 [nagZ], B9T62_02440 [nagZ], B9T62_11815 [nagZ]) (indirect effect)
B9T62_05970 [nagZ] group -| B9T62_31005 [blaI] group (indirect effect)

Genes
B9T62_05970: beta-N-acetylhexosaminidase [K01207; EC 3.2.1.52]
B9T62_33445: hypothetical protein [K01207; EC 3.2.1.52]
B9T62_02440: beta-hexosaminidase [K01207; EC 3.2.1.52]
B9T62_11815: beta-N-acetylhexosaminidase [K01207; EC 3.2.1.52]
B9T62_23895: peptide-binding protein [K15580]
B9T62_23890: peptide ABC transporter permease [K15581]
B9T62_23885: diguanylate cyclase [K15582]
B9T62_10345: peptide ABC transporter ATP-binding protein [K15583]
B9T62_23875: oligopeptide ABC transporter ATP-binding protein OppF [K10823]
B9T62_33275: hypothetical protein [K02172]
B9T62_31010: hypothetical protein [K02172]
B9T62_33265: hypothetical protein [K02172]
B9T62_17480: hypothetical protein [K02172]
B9T62_21715: hypothetical protein [K02172]
B9T62_24820: hypothetical protein [K02172]
B9T62_36900: hypothetical protein [K02172]
B9T62_07855: hypothetical protein [K02172]
B9T62_05050: hypothetical protein [K02172]
B9T62_31005: transcriptional regulator [K02171]
B9T62_33270: BlaI/MecI/CopY family transcriptional regulator [K02171]
B9T62_17485: BlaI family transcriptional regulator [K02171]
B9T62_21720: transcriptional regulator [K02171]
B9T62_24825: BlaI family transcriptional regulator [K02171]
B9T62_33280: CopY family transcriptional regulator [K02171]
B9T62_36905: BlaI/MecI/CopY family transcriptional regulator [K02171]
B9T62_07850: hypothetical protein [K02171]
B9T62_29710: multidrug ABC transporter permease [K18104; EC 7.6.2.2]
B9T62_09595: carboxypeptidase [K03693]
B9T62_28880: hypothetical protein [K12555; EC 2.4.99.28, 3.4.16.4]
B9T62_14780: penicillin-binding protein [K12555; EC 2.4.99.28, 3.4.16.4]
B9T62_26310: cell division protein FtsI [K05515; EC 3.4.16.4]
